Pentose and glucuronate interconversion in Cryobacterium tepidiphilum

Class: Carbohydrate metabolism. Proteins placed by automatic annotation (unreviewed entries).

Member: glucuronate isomerase (EC 5.3.1.12). Genes: EEJ31_01335 (A0A3M8LSG9)
  D-glucuronate = D-fructuronate [RHEA:13049]
